Organism: Cytobacillus kochii. Proteins placed by automatic annotation (unreviewed entries).

Member: glycine hydroxymethyltransferase (EC 2.1.2.1). Genes: glyA (CKF48_12240, A0A248TII2)
  (6R)-5,10-methylene-5,6,7,8-tetrahydrofolate + glycine + H2O = (6S)-5,6,7,8-tetrahydrofolate + L-serine [RHEA:15481]
Member: formate--tetrahydrofolate ligase (EC 6.3.4.3). Genes: fhs (CKF48_19385, A0A286R7S5)
  (6S)-5,6,7,8-tetrahydrofolate + formate + ATP = (6R)-10-formyltetrahydrofolate + ADP + phosphate [RHEA:20221]
Member: methenyltetrahydrofolate cyclohydrolase (EC 3.5.4.9); methylenetetrahydrofolate dehydrogenase (NADP(+)) (EC 1.5.1.5). Genes: folD (CKF48_19960, A0A248TME9)
  (6R)-5,10-methenyltetrahydrofolate + H2O = (6R)-10-formyltetrahydrofolate + H(+) [RHEA:23700]
  (6R)-5,10-methylene-5,6,7,8-tetrahydrofolate + NADP(+) = (6R)-5,10-methenyltetrahydrofolate + NADPH [RHEA:22812]
Other members. Genes: CKF48_10135 (A0A248THI2)

Pathway: tetrahydrofolate interconversion (one-carbon metabolism) in Cytobacillus kochii.
